Organism: Oryza sativa ssp. japonica
Source: MapMan bin assignment (PLAZA 5.0)

Genes assigned to this bin (2):
- LOC4328289 (DNA-binding protein BIN4)
- LOC4328294 (DNA-binding protein BIN4)

MapMan bin: Cell cycle organisation > mitosis and meiosis > meiotic recombination > meiotic double strand break initiation > meiotic topoisomerase-VI complex > accessory component MIDGET
Identifier: 13.3.5.2.1.3
Parent bin: Cell cycle organisation > mitosis and meiosis > meiotic recombination > meiotic double strand break initiation > meiotic topoisomerase-VI complex
